Organism: Mus musculus
Source: Rat Genome Database disease ontology annotations
Evidence codes: ISO sequence orthology

Genes annotated directly (1):
- Cfap45 (cilia and flagella associated protein 45): ISO from OMIM; ISO from ClinVar PMID:25741868

Disease: visceral heterotaxy 11
A visceral heterotaxy that is characterized by a failure to generate normal left-right visceral asymmetry during embryogenesis, which can result in heterotaxy syndrome or situs inversus totalis and that has material basis in homozygous or compound heterozygous mutation in the CFAP45 gene on chromosome 1q23.
Identifier: DOID:0051025
Synonyms: autosomal visceral heterotaxy 11 with male infertility; HTX11; Visceral Heterotaxy 11, Autosomal
Parent terms: is a autosomal recessive disease; is a male infertility; is a Visceroatrial Heterotaxy, Autosomal Recessive
